# Quorum sensing - Mycobacteroides saopaulense
KEGG pathway msao02024
Organism: Mycobacteroides saopaulense (Prokaryotes > Bacteria > Actinomycetota > Mycobacteroides)
Projected from a reference pathway through KEGG orthologs, so not all of it need apply to this organism.
Class: Cellular Processes > Cellular community - prokaryotes

## Genes
  MYCSP_11765: anthranilate synthase component I [K01657; EC 4.1.3.27]
  MYCSP_01285: phospho-2-dehydro-3-deoxyheptonate aldolase [K01626; EC 2.5.1.54]
  MYCSP_08725: phospho-2-dehydro-3-deoxyheptonate aldolase [K01626; EC 2.5.1.54]
  MYCSP_01295: isochorismatase [K20261; EC 3.3.2.15]
  MYCSP_01300: anthranilate synthase [K13063; EC 2.6.1.86]
  MYCSP_14810: Fis family transcriptional regulator [K07667]
  MYCSP_17255: glutamate decarboxylase [K01580; EC 4.1.1.15]
  MYCSP_11570: transporter [K01999]
  MYCSP_11565: branched-chain amino acid ABC transporter permease [K01997]
  MYCSP_11560: branched-chain amino acid ABC transporter [K01998]
  MYCSP_11555: branched-chain amino acid ABC transporter ATP-binding protein [K01995]
  MYCSP_11550: amino acid ABC transporter ATPase [K01996]
  MYCSP_08680: long-chain fatty acid--CoA ligase [K01897; EC 6.2.1.3]
  MYCSP_01860: Crp/Fnr family transcriptional regulator [K10914]
  MYCSP_12510: 5-amino-6-(5-phosphoribosylamino)uracil reductase [K11752; EC 3.5.4.26, 1.1.1.193]
  MYCSP_01910: peptide ABC transporter [K15580]
  MYCSP_01915: ABC transporter permease [K15581]
  MYCSP_01920: peptide ABC transporter permease [K15582]
  MYCSP_01925: peptide ABC transporter ATPase [K10823, K15583]
  MYCSP_15985: hypothetical protein [K02035]
  MYCSP_12945: hypothetical protein [K02035]
  MYCSP_03145: peptide ABC transporter substrate-binding protein [K02035]
  MYCSP_15980: hypothetical protein [K02033]
  MYCSP_03150: peptide ABC transporter permease [K02033]
  MYCSP_15975: peptide ABC transporter permease [K02034]
  MYCSP_03155: peptide ABC transporter permease [K02034]
  MYCSP_15970: hypothetical protein [K02031]
  MYCSP_03160: peptide ABC transporter ATPase [K02031]
  MYCSP_22655: protein translocase component YidC [K03217]
  MYCSP_18135: hypothetical protein [K01318; EC 3.4.21.19]
  MYCSP_18025: preprotein translocase subunit SecE [K03073]
  MYCSP_12340: preprotein translocase subunit SecG [K03075]
  MYCSP_17470: preprotein translocase subunit SecY [K03076]
  MYCSP_12960: preprotein translocase subunit YajC [K03210]
  MYCSP_16455: preprotein translocase subunit SecA [K03070; EC 7.4.2.8]
  secA (MYCSP_10995): preprotein translocase subunit SecA [K03070; EC 7.4.2.8]
  MYCSP_14765: cell division protein FtsY [K03110]
  MYCSP_14745: signal recognition particle [K03106; EC 3.6.5.4]
